Agmatine biosynthesis in Mariprofundus ferrooxydans PV-1

Class: Amine and polyamine biosynthesis. Proteins placed by automatic annotation (unreviewed entries).

Sub-pathway: agmatine from L-arginine
Step 1 of 1: arginine decarboxylase (EC 4.1.1.19). Genes: speA (SPV1_09298, Q0F005)
  L-arginine + H(+) = agmatine + CO2 [RHEA:17641]
